One subsystem of AGORA2 Acinetobacter pittii AP 882, a genome-scale metabolic model of Acinetobacter pittii AP 882, version 2.01: 5 reactions and 4 genes.

reaction | equation | compartment | EC | gene rule | PMID
Propanoate:CoA ligase (AMP-forming) irreversible | ATP + H+ + Propionate -> Propinol adenylate + Diphosphate | cytosol | - | Acinetobacter_pittii_AP_882__.RAST.CDS.792 | -
Propinol Adenylate:Coa Ligase (AMP-Forming) Ec:6.2.1.17 Ec:6.2.1.1 | Propinol adenylate + CoA <-> AMP + H+ + Propanoyl-CoA | cytosol | 6.2.1.17 | Acinetobacter_pittii_AP_882__.RAST.CDS.792 | -
ATP:(R)-Glycerate 3-Phosphotransferase Ec:2.7.1.31 | ATP + D-glycerate -> 3-Phospho-D-glycerate + ADP + H+ | cytosol | 2.7.1.31 | Acinetobacter_pittii_AP_882__.RAST.CDS.52 | -
Isocitrate:NADP+ Oxidoreductase (Decarboxylating) Ec:1.1.1.42 | Isocitrate + NADP+ <-> oxalatosuccinate(3-) + H+ + NADPH | cytosol | 1.1.1.42 | Acinetobacter_pittii_AP_882__.RAST.CDS.3699 or Acinetobacter_pittii_AP_882__.RAST.CDS.3697 | -
Oxalosuccinate:NADP+ Oxidoreductase (Decarboxylating) Ec:1.1.1.42 | oxalatosuccinate(3-) + H+ -> 2-Oxoglutarate + CO2 | cytosol | 1.1.1.42 | Acinetobacter_pittii_AP_882__.RAST.CDS.3697 or Acinetobacter_pittii_AP_882__.RAST.CDS.3699 | -

Genes: Acinetobacter_pittii_AP_882__.RAST.CDS.3697, Acinetobacter_pittii_AP_882__.RAST.CDS.3699, Acinetobacter_pittii_AP_882__.RAST.CDS.792, Acinetobacter_pittii_AP_882__.RAST.CDS.52

Subsystem: Unassigned